Biotin biosynthesis in Methylophaga lonarensis MPL

Class: Cofactor biosynthesis. Proteins placed by automatic annotation (unreviewed entries).

Sub-pathway: 7,8-diaminononanoate from 8-amino-7-oxononanoate (SAM route)
Step 1 of 1: adenosylmethionine--8-amino-7-oxononanoate transaminase (EC 2.6.1.62). Genes: bioA (MPL1_09457, M7NUW1)
  (8S)-8-amino-7-oxononanoate + S-adenosyl-L-methionine = S-adenosyl-4-methylsulfanyl-2-oxobutanoate + (7R,8S)-7,8-diammoniononanoate [RHEA:16861]

Sub-pathway: biotin from 7,8-diaminononanoate
Step 1 of 2: dethiobiotin synthase (EC 6.3.3.3). Genes: bioD (MPL1_06200, M7NWT5)
  (7R,8S)-7,8-diammoniononanoate + CO2 + ATP = (4R,5S)-dethiobiotin + ADP + phosphate + 3 H(+) [RHEA:15805]
Step 2 of 2: biotin synthase (EC 2.8.1.6). Genes: bioB (MPL1_06180, M7PS18)
  (4R,5S)-dethiobiotin + (sulfur carrier)-SH + 2 reduced [2Fe-2S]-[ferredoxin] + 2 S-adenosyl-L-methionine = (sulfur carrier)-H + biotin + 2 5'-deoxyadenosine + 2 L-methionine + 2 oxidized [2Fe-2S]-[ferredoxin] [RHEA:22060]

Not placed at a step:
Member: malonyl-[acyl-carrier protein] O-methyltransferase (EC 2.1.1.197). Genes: bioC (MPL1_06195, M7P187)
  malonyl-[ACP] + S-adenosyl-L-methionine = malonyl-[ACP] methyl ester + S-adenosyl-L-homocysteine [RHEA:17105]
Member: 8-amino-7-oxononanoate synthase (EC 2.3.1.47). Genes: bioF (MPL1_06185, M7PH48)
  6-carboxyhexanoyl-[ACP] + L-alanine + H(+) = (8S)-8-amino-7-oxononanoate + holo-[ACP] + CO2 [RHEA:42288]
Member: pimeloyl-[acyl-carrier protein] methyl ester esterase (EC 3.1.1.85). Genes: bioH (MPL1_06190, M7P158)
  6-carboxyhexanoyl-[ACP] methyl ester + H2O = 6-carboxyhexanoyl-[ACP] + methanol + H(+) [RHEA:42700]
